Protoheme biosynthesis in Planktotalea frisia

Class: Porphyrin-containing compound metabolism. Proteins placed by automatic annotation (unreviewed entries).

Sub-pathway: protoheme from protoporphyrin-IX
Step 1 of 1: protoporphyrin ferrochelatase (EC 4.98.1.1); coproporphyrin ferrochelatase (EC 4.99.1.9). Genes: hemH (PFRI_08220, A0A1L9P0B2)
  heme b + 2 H(+) = protoporphyrin IX + Fe(2+) [RHEA:22584]
  Fe-coproporphyrin III + 2 H(+) = coproporphyrin III + Fe(2+) [RHEA:49572]
